Organism: Hallerella succinigenes. Proteins placed by automatic annotation (unreviewed entries).

Sub-pathway: (4-hydroxyphenyl)pyruvate from prephenate (NAD(+) route)
Step 1 of 1: prephenate dehydrogenase (EC 1.3.1.12). Genes: BGX16_1947 (A0A2M9A898)
  prephenate + NAD(+) = 3-(4-hydroxyphenyl)pyruvate + CO2 + NADH [RHEA:13869]

Pathway: L-tyrosine biosynthesis (amino-acid biosynthesis) in Hallerella succinigenes.
